Citrate cycle (TCA cycle) - Sclerotinia sclerotiorum
KEGG pathway ssl00020
Organism: Sclerotinia sclerotiorum (Eukaryotes > Fungi > Ascomycetes > Leotiomycetes)
Projected from a reference pathway through KEGG orthologs, so not all of it need apply to this organism.
Class: Metabolism > Carbohydrate metabolism

The citrate cycle (TCA cycle, Krebs cycle) is an important aerobic pathway for the final steps of the oxidation of carbohydrates and fatty acids. The cycle starts with acetyl-CoA, the activated form of acetate, derived from glycolysis and pyruvate oxidation for carbohydrates and from beta oxidation of fatty acids. The two-carbon acetyl group in acetyl-CoA is transferred to the four-carbon compound of oxaloacetate to form the six-carbon compound of citrate. In a series of reactions two carbons in citrate are oxidized to CO2 and the reaction pathway supplies NADH for use in the oxidative phosphorylation and other metabolic processes. The pathway also supplies important precursor metabolites including 2-oxoglutarate. At the end of the cycle the remaining four-carbon part is transformed back to oxaloacetate. According to the genome sequence data, many organisms seem to lack genes for the full cycle, but contain genes for specific segments.

## Citrate cycle (TCA cycle, Krebs cycle) (module M00009, complete in this genome)
1) Acetyl-CoA + Oxaloacetate <=> Citrate. Citrate + CoA <=> Acetyl-CoA + H2O + Oxaloacetate (R00351, EC 2.3.3.1, 2.3.3.5). Catalysed by citrate synthase: SS1G_00242, SS1G_01625; 2-methylcitrate synthase: SS1G_04899.
2) Citrate <=> Isocitrate. Citrate <=> cis-Aconitate + H2O (R01325, EC 4.2.1.3). Catalysed by aconitate hydratase: SS1G_11047. Then: Isocitrate <=> cis-Aconitate + H2O (R01900, EC 4.2.1.3). Catalysed by aconitate hydratase: SS1G_11047. Alternatively: Citrate <=> Isocitrate (R01324, EC 4.2.1.3). Catalysed by aconitate hydratase: SS1G_11047.
3) Isocitrate => 2-Oxoglutarate. Isocitrate + NADP+ <=> Oxalosuccinate + NADPH + H+ (R01899, EC 1.1.1.42). Catalysed by isocitrate dehydrogenase: SS1G_04924. Then: Oxalosuccinate <=> 2-Oxoglutarate + CO2 (R00268, EC 1.1.1.42). Catalysed by isocitrate dehydrogenase: SS1G_04924. Alternatively: Isocitrate + NADP+ <=> 2-Oxoglutarate + CO2 + NADPH + H+ (R00267, EC 1.1.1.42). Catalysed by isocitrate dehydrogenase: SS1G_04924. Alternatively: Isocitrate + NAD+ <=> 2-Oxoglutarate + CO2 + NADH + H+ (R00709, EC 1.1.1.41). Catalysed by isocitrate dehydrogenase (NAD+): SS1G_04160, SS1G_09958.
4) 2-Oxoglutarate + Enzyme N6-(lipoyl)lysine => [Dihydrolipoyllysine-residue succinyltransferase] S-succinyldihydrolipoyllysine. 2-Oxoglutarate + Thiamin diphosphate <=> 3-Carboxy-1-hydroxypropyl-ThPP + CO2 (R00621, EC 1.2.4.2). Catalysed by 2-oxoglutarate dehydrogenase E1 component: SS1G_05934. Then: 3-Carboxy-1-hydroxypropyl-ThPP + Enzyme N6-(lipoyl)lysine <=> [Dihydrolipoyllysine-residue succinyltransferase] S-succinyldihydrolipoyllysine + Thiamin diphosphate (R03316, EC 1.2.4.2). Catalysed by 2-oxoglutarate dehydrogenase E1 component: SS1G_05934. Alternatively: 2-Oxoglutarate + Enzyme N6-(lipoyl)lysine <=> [Dihydrolipoyllysine-residue succinyltransferase] S-succinyldihydrolipoyllysine + CO2 (R01700, EC 1.2.4.2). Catalysed by 2-oxoglutarate dehydrogenase E1 component: SS1G_05934.
5) [Dihydrolipoyllysine-residue succinyltransferase] S-succinyldihydrolipoyllysine <=> Succinyl-CoA + Enzyme N6-(dihydrolipoyl)lysine. Succinyl-CoA + Enzyme N6-(dihydrolipoyl)lysine <=> CoA + [Dihydrolipoyllysine-residue succinyltransferase] S-succinyldihydrolipoyllysine (R02570, EC 2.3.1.61). Catalysed by 2-oxoglutarate dehydrogenase E2 component (dihydrolipoamide succinyltransferase): SS1G_10957.
6) Enzyme N6-(dihydrolipoyl)lysine <=> Enzyme N6-(lipoyl)lysine. Enzyme N6-(dihydrolipoyl)lysine + NAD+ <=> Enzyme N6-(lipoyl)lysine + NADH + H+ (R07618, EC 1.8.1.4). Catalysed by dihydrolipoyl dehydrogenase: SS1G_11008.
7) Succinyl-CoA <=> Succinate. GTP + Succinate + CoA <=> GDP + Orthophosphate + Succinyl-CoA (R00432, EC 6.2.1.4). Catalysed by succinyl-CoA synthetase alpha subunit: SS1G_06854, SS1G_07524; succinyl-CoA synthetase beta subunit: SS1G_07857. Alternatively: ITP + Succinate + CoA <=> IDP + Orthophosphate + Succinyl-CoA (R00727, EC 6.2.1.4). Catalysed by succinyl-CoA synthetase alpha subunit: SS1G_06854, SS1G_07524; succinyl-CoA synthetase beta subunit: SS1G_07857.
8) Succinate <=> Fumarate. Quinone + Succinate <=> Hydroquinone + Fumarate (R02164, EC 1.3.5.1). Catalysed by succinate dehydrogenase (ubiquinone) flavoprotein subunit: SS1G_07864; succinate dehydrogenase (ubiquinone) iron-sulfur subunit: SS1G_04384; succinate dehydrogenase (ubiquinone) cytochrome b560 subunit: SS1G_01661; succinate dehydrogenase (ubiquinone) membrane anchor subunit: SS1G_06173.
9) Fumarate <=> (S)-Malate. (S)-Malate <=> Fumarate + H2O (R01082, EC 4.2.1.2). Catalysed by fumarate hydratase, class II: SS1G_05243.
10) (S)-Malate <=> Oxaloacetate. (S)-Malate + NAD+ <=> Oxaloacetate + NADH + H+ (R00342, EC 1.1.1.37). Catalysed by malate dehydrogenase: SS1G_08975, SS1G_13825.

## Pyruvate oxidation, pyruvate => acetyl-CoA (module M00307, complete in this genome)
1) Pyruvate + Thiamin diphosphate => 2-(alpha-Hydroxyethyl)thiamine diphosphate. Pyruvate + Thiamin diphosphate <=> 2-(alpha-Hydroxyethyl)thiamine diphosphate + CO2 (R00014, EC 1.2.4.1). Catalysed by pyruvate dehydrogenase E1 component subunit alpha: SS1G_09626; pyruvate dehydrogenase E1 component subunit beta: SS1G_11343.
2) 2-(alpha-Hydroxyethyl)thiamine diphosphate + Enzyme N6-(lipoyl)lysine <=> [Dihydrolipoyllysine-residue acetyltransferase] S-acetyldihydrolipoyllysine + Thiamin diphosphate (R03270, EC 1.2.4.1). Catalysed by pyruvate dehydrogenase E1 component subunit alpha: SS1G_09626; pyruvate dehydrogenase E1 component subunit beta: SS1G_11343.
3) [Dihydrolipoyllysine-residue acetyltransferase] S-acetyldihydrolipoyllysine <=> Acetyl-CoA + Enzyme N6-(dihydrolipoyl)lysine. Acetyl-CoA + Enzyme N6-(dihydrolipoyl)lysine <=> CoA + [Dihydrolipoyllysine-residue acetyltransferase] S-acetyldihydrolipoyllysine (R02569, EC 2.3.1.12). Catalysed by pyruvate dehydrogenase E2 component (dihydrolipoyllysine-residue acetyltransferase): SS1G_14074.
- Alternative to steps 1-3: Pyruvate => Acetyl-CoA. Pyruvate + CoA + NAD+ <=> Acetyl-CoA + CO2 + NADH + H+ (R00209, EC 1.2.1.104). Catalysed by pyruvate dehydrogenase E1 component subunit alpha: SS1G_09626; pyruvate dehydrogenase E1 component subunit beta: SS1G_11343; dihydrolipoyl dehydrogenase: SS1G_11008; pyruvate dehydrogenase E2 component (dihydrolipoyllysine-residue acetyltransferase): SS1G_14074.
4) Enzyme N6-(dihydrolipoyl)lysine <=> Enzyme N6-(lipoyl)lysine. Reaction R07618 (SS1G_11008), as in step 6 of module M00009.

## Further reactions
- Acetyl-CoA + Oxaloacetate <=> Citrate. ATP + Citrate + CoA <=> ADP + Orthophosphate + Acetyl-CoA + Oxaloacetate (R00352, EC 2.3.3.8). Catalysed by ATP citrate (pro-S)-lyase: SS1G_02378, SS1G_02379.
- Oxaloacetate => Phosphoenolpyruvate. ATP + Oxaloacetate <=> ADP + Phosphoenolpyruvate + CO2 (R00341, EC 4.1.1.49). Catalysed by phosphoenolpyruvate carboxykinase (ATP): SS1G_02281.
- Pyruvate => Oxaloacetate. ATP + Pyruvate + HCO3- <=> ADP + Orthophosphate + Oxaloacetate (R00344, EC 6.4.1.1). Catalysed by pyruvate carboxylase: SS1G_12839.

## Compounds on the reference map, across all species
Pyruvate; Acetyl-CoA; 2-Oxoglutarate; Oxaloacetate; Succinate; Thiamin diphosphate; Phosphoenolpyruvate; Succinyl-CoA; Fumarate; (S)-Malate; Citrate; Isocitrate; cis-Aconitate; 2-(alpha-Hydroxyethyl)thiamine diphosphate; Oxalosuccinate; 3-Carboxy-1-hydroxypropyl-ThPP; Enzyme N6-(lipoyl)lysine; Enzyme N6-(dihydrolipoyl)lysine; [Dihydrolipoyllysine-residue succinyltransferase] S-succinyldihydrolipoyllysine; [Dihydrolipoyllysine-residue acetyltransferase] S-acetyldihydrolipoyllysine

## Modules complete in this genome
- Citrate cycle, first carbon oxidation, oxaloacetate => 2-oxoglutarate (M00010)
- Citrate cycle, second carbon oxidation, 2-oxoglutarate => oxaloacetate (M00011)
- Gluconeogenesis, oxaloacetate => fructose-6P (M00003)
- Citrate cycle (TCA cycle, Krebs cycle) (M00009)
- Pyruvate oxidation, pyruvate => acetyl-CoA (M00307)

## Related pathways
- Glycolysis / Gluconeogenesis; Ascorbate and aldarate metabolism; Fatty acid biosynthesis; Fatty acid elongation; Fatty acid degradation; Oxidative phosphorylation; Arginine biosynthesis; Alanine, aspartate and glutamate metabolism; Valine, leucine and isoleucine degradation; Tyrosine metabolism; D-Amino acid metabolism; Glyoxylate and dicarboxylate metabolism
